Arginine biosynthesis in Adhaeretor mobilis HG15A2

Genome GCF_007741515.1 (Planctomycetota); 11 of 12 orthologous groups present.

- ArgJ, Glutamate N-acetyltransferase (ornithine transacetylase) (COG1364; EC 2.3.1.1;EC 2.3.1.35): HG15A2_RS10465 (WP_218932474.1, 402 aa)
- ArgB, N-acetylglutamate kinase (COG0548; EC 2.7.2.8): HG15A2_RS05970 (WP_145058787.1, 299 aa)
- ArgC, N-acetyl-gamma-glutamylphosphate reductase (COG0002; EC 1.2.1.38): HG15A2_RS10460 (WP_145060188.1, 341 aa)
- ArgD, Acetylornithine aminotransferase (COG0160; EC 2.6.1.11): HG15A2_RS07095 (WP_145059187.1, 463 aa), HG15A2_RS20060 (WP_145062658.1, 448 aa)
- ArgD, Acetylornithine aminotransferase (COG4992; EC 2.6.1.11;EC 2.6.1.17): HG15A2_RS05965 (WP_145058785.1, 402 aa)
- ArgE, Acetylornithine deacetylase (COG0624; EC 3.5.1.16): HG15A2_RS01745 (WP_145057225.1, 415 aa), HG15A2_RS01760 (WP_145057231.1, 434 aa), HG15A2_RS05545 (WP_145058628.1, 467 aa), HG15A2_RS07185 (WP_145059220.1, 383 aa), HG15A2_RS21490 (WP_145063187.1, 418 aa)
- CarA, Carbamoylphosphate synthase small subunit (COG0505; EC 6.3.5.5): HG15A2_RS05310 (WP_145058545.1, 374 aa)
- CarB, Carbamoylphosphate synthase large subunit (COG0458; EC 6.3.5.5): HG15A2_RS23570 (WP_145063833.1, 1114 aa)
- ArgF, Ornithine carbamoyltransferase (COG0078; EC 2.1.3.3): HG15A2_RS05960 (WP_145058783.1, 305 aa)
- ArgG, Argininosuccinate synthase (COG0137; EC 6.3.4.5): HG15A2_RS16140 (WP_145061314.1, 404 aa)
- ArgH, Argininosuccinate lyase (COG0165; EC 4.3.2.1): HG15A2_RS23635 (WP_315851231.1, 451 aa)
Not found in this genome: ArgA (COG1246)
